Organism: Brassica rapa
Source: MapMan bin assignment (PLAZA 5.0)

Genes assigned to this bin (3):
- BraA05t22847Z
- BraA02t08766Z
- BraA06t26776Z

MapMan bin: Chromatin organisation > post-translational histone modification > histone arginine methylation > histone methylase (PRMT4)
Identifier: 12.3.4.2
Parent bin: Chromatin organisation > post-translational histone modification > histone arginine methylation
